# Protein translocation > endoplasmic reticulum > co-translational insertion system > SRP (signal recognition particle) receptor complex > component SR-beta

Organism: Secale cereale
Source: MapMan bin assignment (PLAZA 5.0)

Genes assigned to this bin (4):
- GWHGASIY020088
- GWHGASIY020804
- GWHGASIY022871
- GWHGASIY022872

Identifier: 23.3.1.2.2
Parent bin: Protein translocation > endoplasmic reticulum > co-translational insertion system > SRP (signal recognition particle) receptor complex
